# Lipid metabolism > galactolipid and sulfolipid biosynthesis > plastidial UDP-glucose pyrophosphorylase (UGP)

Organism: Glycine max
Source: MapMan bin assignment (MapMan store resource 533)

Genes assigned to this bin (2):
- LOC100788781 (UTP--glucose-1-phosphate uridylyltransferase 3, chloroplastic)
- LOC100804343 (UTP--glucose-1-phosphate uridylyltransferase 3, chloroplastic)

Identifier: 5.3.5
Parent bin: Lipid metabolism > galactolipid and sulfolipid biosynthesis
